Regulon: REM1 targets
Species: Arabidopsis thaliana
Database: PlantRegMap
Transcription factor gene: AT4G31610

Targets with a motif in open or footprinted chromatin (55):
AGP18 AT1G08760 AT1G17510 AT1G28070 AT1G30190 AT1G64590 AT1G66920 AT1G80865 AT2G20790 AT2G21187 AT2G45380 AT2G45390 AT3G05860 AT3G08780 AT3G08790 AT3G46690 AT3G46720 AT3G48400 AT3G49810 AT3G53930 AT3G59580 AT4G09890 AT4G20000 AT4G22320 AT4G28020
AT4G32140 AT4G34660 AT4G34670 AT4G40020 AT5G03490 AT5G11580 AT5G15022 AT5G35970 AT5G50930 bHLH34 CPK30 CRR22 CYP707A1 CYP89A2 DOGT1 emb2386 EPC1 ERF14 ERF6 IQD11 LPPepsilon1 MDHAR NTRB PLMT ROC7
SNL2 TRANS11 WAVH1 WRKY45 ZFP7
